Organism: Physcomitrium patens
Source: MapMan bin assignment (MapMan store resource 542)

Protein (1):
pp3c22_5850v3.1

Protein (1):
pp3c15_23590v3.1

Deubiquitinase (3):
pp3c11_18780v3.1, pp3c15_15710v3.1, pp3c7_7420v3.1

Factor (1):
pp3c3_31410v3.1

MapMan bin: DNA damage response > nucleotide excision repair (NER) > transcription-coupled nucleotide excision repair (TC-NER)
Identifier: 14.6.2
Parent bin: DNA damage response > nucleotide excision repair (NER)
Child terms with annotated genes: DNA damage response > nucleotide excision repair (NER) > transcription-coupled nucleotide excision repair (TC-NER) > DNA repair protein (CSA) (1); DNA damage response > nucleotide excision repair (NER) > transcription-coupled nucleotide excision repair (TC-NER) > DNA repair protein (CSB/ERCC6) (1); DNA damage response > nucleotide excision repair (NER) > transcription-coupled nucleotide excision repair (TC-NER) > deubiquitinase (UBP12-13) (3); DNA damage response > nucleotide excision repair (NER) > transcription-coupled nucleotide excision repair (TC-NER) > DNA repair factor (UVSSA) (1)
